A KEGG organism pathway
Organism: Alistipes dispar (Prokaryotes > Bacteria > Bacteroidota > Alistipes)
Projected from a reference pathway through KEGG orthologs, so not all of it need apply to this organism.

[Interactions and regulation (reference wiring, genes placed by orthology)]
* Lipoprotein is linked to the complex of lolD + lolC/A5CPEGH6_11000 [lolC_E_F] (relation type not given).
* Lipopolysaccharide is linked to the complex of A5CPEGH6_05700 [lptB] + A5CPEGH6_10670 [lptG] + A5CPEGH6_23800 [lptF] (relation type not given).
* Phospholipid is linked to the complex of A5CPEGH6_07810 [mlaF] + A5CPEGH6_07820 [mlaE] + A5CPEGH6_06320 [mlaD] (relation type not given).
* Zinc cation is linked to the complex of A5CPEGH6_00130 [znuC] + A5CPEGH6_23790 [znuB] + A5CPEGH6_00120 [znuA] (relation type not given).

[Genes]
* A5CPEGH6_06320: mammalian cell entry protein [K02067]
* A5CPEGH6_07820: ABC transporter permease [K02066]
* A5CPEGH6_07810: ABC transporter ATP-binding protein [K02065]
* A5CPEGH6_00120: adhesin [K09815]
* A5CPEGH6_23790: zinc ABC transporter permease [K09816]
* A5CPEGH6_00130: zinc ABC transporter ATP-binding protein [K09817; EC 7.2.2.20]
* A5CPEGH6_11000: membrane protein [K09808]
* lolC (A5CPEGH6_14930): lipoprotein releasing system protein LolC/E family [K09808]
* lolD (A5CPEGH6_19680): lipoprotein-releasing system ATP-binding protein LolD [K09810; EC 7.6.2.-]
* A5CPEGH6_23800: hypothetical protein [K07091]
* A5CPEGH6_10670: membrane protein [K11720]
* A5CPEGH6_05700: ABC transporter ATP-binding protein [K06861; EC 7.5.2.5]
* A5CPEGH6_14190: cell division protein FtsX [K09811]
* A5CPEGH6_21650: phosphonate ABC transporter ATP-binding protein [K09812]
* A5CPEGH6_04130: ABC transporter ATP-binding protein [K14698; EC 7.-.-.-]
* A5CPEGH6_04150: ABC transporter ATP-binding protein [K14699; EC 7.-.-.-]
* A5CPEGH6_18350: ABC transporter ATP-binding protein [K11085; EC 7.5.2.6]

This pathway is ABC transporters - Alistipes dispar.
KEGG pathway ada02010
Class: Environmental Information Processing > Membrane transport
